DTTP biosynthesis in Leucobacter aridicollis

Class: Pyrimidine metabolism. Proteins placed by automatic annotation (unreviewed entries).

Member: thymidylate synthase (EC 2.1.1.45). Genes: thyA (BJ960_002137, A0A852RGI7)
  dUMP + (6R)-5,10-methylene-5,6,7,8-tetrahydrofolate = 7,8-dihydrofolate + dTMP [RHEA:12104]
